EMBL GEMs Aeromonas molluscorum 848: Nitrogen metabolism
Organism: Aeromonas molluscorum 848
11 reactions and 6 genes.
The model file names no subsystems; reactions are grouped by the subsystem or pathway that their identifiers have in BiGG, VMH, KEGG or MetaCyc, so a group may be only a fragment of its pathway.

reaction | equation | compartment | EC | gene rule | PMID
4-(2-Aminoethyl)-1,2-benzenediol:oxygen oxidoreductase(deaminating)(flavin-containing) | Dopamine + H2O + O2 -> 3,4-Dihydroxyphenylacetaldehyde + Hydrogen peroxide + Ammonium | periplasm | 1.4.99.4 | - | -
Allantoinase | Allantoin + H2O -> Allantoate + H+ | cytosol | 3.5.2.5 | WP_005901489.1 | -
Carbamate kinase | ATP + CO2 + Ammonium <-> ADP + Carbamoyl phosphate + 2 H+ | cytosol | 2.7.2.2 | WP_005890719.1 | -
Cyanate aminohydrolase | Cyanate + 3 H+ + Bicarbonate -> 2 CO2 + Ammonium | cytosol | 4.2.1.104 | - | -
NADH:flavorubredoxin oxidoreductase | H+ + NADH + 2 Nitric oxide -> H2O + Nitrous oxide + NAD+ | cytosol | 1.7.1.14 | WP_005900514.1 and WP_005900516.1 | -
Nitrous oxide reductase (nadh) | H+ + Nitrous oxide + NADH -> H2O + NAD+ + Nitrogen | cytosol | 1.7.99.6 | WP_005897020.1 | -
Nitrogenase | 16 ATP + 16 H2O + 4 Ferredoxin (reduced form 4:2) + Nitrogen -> 16 ADP + 6 H+ + H2 + 2 Ammonium + 16 Phosphate + 4 Ferredoxin (oxidized form 4:2) | cytosol | - | - | -
Nitric oxide dioxygenase | NADH + 2 Nitric oxide + 2 O2 -> H+ + NAD+ + 2 Nitrate | cytosol | 1.14.12.17 | WP_005892428.1 | -
Nitric oxide dioxygenase | NADPH + 2 Nitric oxide + 2 O2 -> H+ + NADP+ + 2 Nitrate | cytosol | 1.14.12.17 | WP_005892428.1 | -
Tyramine:oxygen oxidoreductase(deaminating)(flavin-containing) (periplasm) | H2O + O2 + Tyramine -> 4-Hydroxyphenylacetaldehyde + Hydrogen peroxide + Ammonium | periplasm | 1.4.99.4 | - | -
Ureidoglycolate hydrolase | 2 H+ + H2O + (-)-Ureidoglycolate -> CO2 + Glyoxylate + 2 Ammonium | cytosol | 3.5.3.19 | - | -